Methionine Metabolism in Blautia schinkii DSM 10518
Subsystem of EMBL GEMs Blautia schinkii DSM 10518, a genome-scale metabolic model of Blautia schinkii DSM 10518. It holds 17 reactions and 13 genes.
The model file names no subsystems; reactions are grouped by the subsystem or pathway that their identifiers have in BiGG, VMH, KEGG or MetaCyc, so a group may be only a fragment of its pathway.

- Acetyl-CoA + L-Homoserine <-> CoA + O Acetyl L homoserine in the cytosol. Homoserine O trans acetylase (EC 2.3.1.31), encoded by WP_044944796.1 or WP_044944858.1.
- Hydrogen sulfide + O Acetyl L homoserine -> Acetate + H+ + L-Homocysteine in the cytosol. O acetylhomoserine  thiol  lyase (EC 2.5.1.49), encoded by WP_044938285.1 or WP_044939132.1 or WP_044939720.1 or WP_044944796.1.
- 5-Methyltetrahydrofolate + L-Homocysteine -> H+ + L-Methionine + 5,6,7,8-Tetrahydrofolate in the cytosol. Methionine synthase (EC 2.1.1.13), encoded by WP_044947650.1.
- ATP + H2O + L-Methionine -> S-Adenosyl-L-methionine + Phosphate + Diphosphate in the cytosol. Methionine adenosyltransferase (EC 2.5.1.6), encoded by WP_044941458.1.
- S-Adenosyl-L-methionine + Cytosine <-> S-Adenosyl-L-homocysteine + H+ + 5-Methylcytosine in the cytosol. Cytosine 5 methyltransferase (EC 2.1.1.37), encoded by WP_044945056.1.
- S-Adenosyl-L-homocysteine + H2O -> Adenine + S-Ribosyl-L-homocysteine in the cytosol. S-adenosylhomocysteine nucleosidase (EC 3.2.2.9), encoded by WP_044942606.1 or WP_044944450.1.
- S-Ribosyl-L-homocysteine -> 4,5-dihydroxy-2,3-pentanedione + L-Homocysteine in the cytosol. S-ribosylhomocysteine cleavage enzyme (EC 4.4.1.21), encoded by WP_044940107.1.
- 4,5-dihydroxy-2,3-pentanedione -> (2R,4S)-2-methyl-2,4-dihydroxydihydrofuran-3-one in the cytosol. 4,5-dihydroxy-2,3-pentanedione cyclization (spontaneous), spontaneous (no gene).
- H2O + (2R,4S)-2-methyl-2,4-dihydroxydihydrofuran-3-one -> (2R,4S)-2-methyl-2,3,3,4-tetrahydroxytetrahydrofuran in the cytosol. (2R,4S)-2-methyl-2,3,3,4-tetrahydroxytetrahydrofuran synthesis (spontaneous), spontaneous (no gene).
- H2O + L-Methionine -> 2-Oxobutanoate + Ammonium + Methanethiol in the cytosol. Methionine g lyase (EC 4.4.1.11), encoded by WP_044938285.1.
- L-Cysteine + O Acetyl L homoserine -> Acetate + L-Cystathionine + H+ in the cytosol. Metb1 (EC 2.5.1.48), encoded by WP_044938285.1.
- L-Cystathionine + H2O -> 2-Oxobutanoate + L-Cysteine + Ammonium in the cytosol. Cystathionine g lyase (EC 4.4.1.1), encoded by WP_044938285.1.
- L-Cysteine + O-Succinyl-L-homoserine -> L-Cystathionine + H+ + Succinate in the cytosol. O-succinylhomoserine lyase (L-cysteine) (EC 2.5.1.48), encoded by WP_044938285.1.
- L-Cystathionine + H2O -> L-Homocysteine + Ammonium + Pyruvate in the cytosol. Cystathionine b-lyase (EC 4.4.1.8), encoded by WP_044936672.1 or WP_044938285.1 or WP_044940645.1.
- L-Homoserine + Succinyl-CoA -> CoA + O-Succinyl-L-homoserine in the cytosol. Homoserine O-succinyltransferase (EC 2.3.1.46), encoded by WP_044944858.1.
- Hydrogen sulfide + O-Succinyl-L-homoserine -> H+ + L-Homocysteine + Succinate in the cytosol. O-succinylhomoserine lyase (H2S) (EC 2.5.1.48), encoded by WP_044938285.1 or WP_044944796.1.
- H2O + O-Succinyl-L-homoserine -> 2-Oxobutanoate + H+ + Ammonium + Succinate in the cytosol. O succinylhomoserine lyase  elimination   reversible (EC 4.2.99.9), encoded by WP_044938285.1.